Hydrogen sulfide biosynthesis in Velazquezella soli

Class: Sulfur metabolism. Proteins placed by automatic annotation (unreviewed entries).

Sub-pathway: sulfite from sulfate
Step 1 of 3: sulfate adenylyltransferase (EC 2.7.7.4). Genes: cysD (F4695_002304, A0A7X0JLL3)
  sulfate + ATP + H(+) = adenosine 5'-phosphosulfate + diphosphate [RHEA:18133]
